L-arginine degradation via AST pathway in Pseudoalteromonas phenolica

Class: Amino-acid degradation. Proteins placed by automatic annotation (unreviewed entries).

Sub-pathway: L-glutamate and succinate from L-arginine
Step 2 of 5: N-succinylarginine dihydrolase (EC 3.5.3.23). Genes: astB (PP2015_3693, A0A0S2K7P7)
  N(2)-succinyl-L-arginine + 2 H2O + 2 H(+) = N(2)-succinyl-L-ornithine + 2 NH4(+) + CO2 [RHEA:19533]
Step 4 of 5: succinylglutamate-semialdehyde dehydrogenase (EC 1.2.1.71). Genes: astD (PP2015_2984, A0A0S2K574)
  N-succinyl-L-glutamate 5-semialdehyde + NAD(+) + H2O = N-succinyl-L-glutamate + NADH + 2 H(+) [RHEA:10812]
Step 5 of 5: succinylglutamate desuccinylase (EC 3.5.1.96). Genes: astE (PP2015_1734, A0A0S2K1N2)
  N-succinyl-L-glutamate + H2O = L-glutamate + succinate [RHEA:15169]
